Organism: Nocardiopsis metallicus. Proteins placed by automatic annotation (unreviewed entries).

Member: UDP-glucose--hexose-1-phosphate uridylyltransferase (EC 2.7.7.12). Genes: HNR07_005611 (A0A840WEC2)
  alpha-D-galactose 1-phosphate + UDP-alpha-D-glucose = alpha-D-glucose 1-phosphate + UDP-alpha-D-galactose [RHEA:13989]
Member: UDP-glucose 4-epimerase (EC 5.1.3.2). Genes: HNR07_004080 (A0A840WC19), HNR07_005610 (A0A840WGA0)
  UDP-alpha-D-glucose = UDP-alpha-D-galactose [RHEA:22168]

Pathway: galactose metabolism (carbohydrate metabolism) in Nocardiopsis metallicus.
